Pathway: Taurine and hypotaurine metabolism - Galbibacter sp. BG1
KEGG pathway gaa00430
Organism: Galbibacter sp. BG1 (Prokaryotes > Bacteria > Bacteroidota > Galbibacter)
Genes are placed on KEGG's reference pathway by orthology. The organism may not use every step.
Only part of this genome's gene assignments is listed here.
Class: Metabolism > Metabolism of other amino acids

Phosphate acetyltransferase-acetate kinase pathway, acetyl-CoA => acetate (module M00579, complete in this genome)
1. Acetyl-CoA <=> Acetyl phosphate. Acetyl-CoA + Orthophosphate <=> CoA + Acetyl phosphate (R00230, EC 2.3.1.8). Catalysed by phosphate acetyltransferase: pta (HX109_16100).
2. Acetyl phosphate <=> Acetate. ATP + Acetate <=> ADP + Acetyl phosphate (R00315, EC 2.7.2.1). Catalysed by acetate kinase: HX109_16095.

Further reactions
- Taurine => 5-L-Glutamyl-taurine. (5-L-Glutamyl)-peptide + Taurine <=> Peptide + 5-L-Glutamyl-taurine (R01687, EC 2.3.2.2). Catalysed by gamma-glutamyltranspeptidase / glutathione hydrolase: ggt (HX109_15910).
- L-Alanine <=> Pyruvate. L-Alanine + NAD+ + H2O <=> Pyruvate + Ammonia + NADH + H+ (R00396, EC 1.4.1.1). Catalysed by alanine dehydrogenase: ald (HX109_05790), HX109_14870.

Modules complete in this genome
- Phosphate acetyltransferase-acetate kinase pathway, acetyl-CoA => acetate (M00579)
